Pathway: Proteasome - Mycolicibacter sinensis
KEGG pathway mjd03050
Organism: Mycolicibacter sinensis (Prokaryotes > Bacteria > Actinomycetota > Mycolicibacter)
Projected from a reference pathway through KEGG orthologs, so not all of it need apply to this organism.
Class: Genetic Information Processing > Folding, sorting and degradation

[Genes]
* JDM601_1786: ATPase [K13527]
* prcA (JDM601_1796): proteasome (alpha subunit) PrcA [K03432; EC 3.4.25.1]
* prcB (JDM601_1795): proteasome (beta subunit) PrcB [K03433; EC 3.4.25.1]
